Lysine biosynthesis in Thermococcus sibiricus (strain MM 739 / DSM 12597)
Subsystem of Path2Models BMID000000141148, a genome-scale metabolic model of Thermococcus sibiricus (strain MM 739 / DSM 12597). It holds 8 reactions and 18 genes.
The model assigns no subsystems; reactions are grouped by the KEGG pathway of their KEGG reaction, so a group may be only a fragment of its pathway. Arrows are two-way because the pipeline did not curate directions.

- ATP + L-aspartate(1-) <=> 4-phosphonato-L-aspartic acid(2-) + ADP in the intracellular. ATP:L-aspartate 4-phosphotransferase (EC 2.7.2.4), encoded by TSIB_RS05450 [TSIB_1119] or TSIB_RS07800 [TSIB_1602] or MetaCyc_GHMS_1150_MONOMER or MetaCyc_GHMS_1645_MONOMER.
- H(+) + 4-phosphonato-L-aspartic acid(2-) + NADPH <=> L-aspartate 4-semialdehyde + NADP(+) + phosphate in the intracellular. L-Aspartate-4-semialdehyde:NADP+ oxidoreductase (phosphorylating) (EC 1.2.1.11), encoded by asd [TSIB_1116] or asd [TSIB_1599] or MetaCyc_GHMS_1147_MONOMER or MetaCyc_GHMS_1642_MONOMER.
- H(+) + NADH(2-) + L-aspartate 4-semialdehyde <=> L-homoserine zwitterion + NAD(+) in the intracellular. L-Homoserine:NAD+ oxidoreductase (EC 1.1.1.3), encoded by TSIB_RS07190 [TSIB_1477].
- H(+) + L-aspartate 4-semialdehyde + NADPH <=> L-homoserine zwitterion + NADP(+) in the intracellular. L-homoserine:NADP+ oxidoreductase (EC 1.1.1.3), encoded by TSIB_RS07190 [TSIB_1477] or MetaCyc_GHMS_1517_MONOMER.
- H2O + L-saccharopine + NADP(+) <=> H(+) + allysine zwitterion + NADPH + L-glutamate in the intracellular. N6-(L-1,3-Dicarboxypropyl)-L-lysine:NADP+ oxidoreductase (EC 1.5.1.10, 1.5.1.9), encoded by MetaCyc_GHMS_249_MONOMER or MetaCyc_GHMS_905_MONOMER.
- 2-oxoglutarate + L-2-aminoadipate <=> 2-oxoadipate(2-) + L-glutamate in the intracellular. L-2-aminoadipate:2-oxoglutarate aminotransferase (EC 2.6.1.39), encoded by TSIB_RS02730 [TSIB_0549].
- pyruvate + L-aspartate 4-semialdehyde <=> H(+) + H2O + (4S)-4-hydroxy-2,3,4,5-tetrahydro-(2S)-dipicolinate in the intracellular. L-aspartate-4-semialdehyde hydro-lyase [adding pyruvate and cyclizing; (2S,4S)-4-hydroxy-2,3,4,5-tetrahydrodipicolinate-forming] (EC 4.3.3.-, 4.3.3.7), encoded by dapA [TSIB_1436] or TSIB_RS09375 [TSIB_1926] or MetaCyc_GHMS_1971_MONOMER.
- succinate(2-) + (2S,6S)-2,6-diaminopimelic acid dizwitterion <=> N-(3-carboxylatopropionyl)-LL-2,6-diaminopimelate(2-) + H2O in the intracellular. N-Succinyl-LL-2,6-diaminoheptanedioate amidohydrolase (EC 3.5.1.18), encoded by TSIB_RS00850 [TSIB_0175] or TSIB_RS08630 [TSIB_1773] or MetaCyc_GHMS_1816_MONOMER.

Genes: TSIB_RS05450, TSIB_RS07800, MetaCyc_GHMS_1150_MONOMER, MetaCyc_GHMS_1645_MONOMER, asd, MetaCyc_GHMS_1147_MONOMER, MetaCyc_GHMS_1642_MONOMER, TSIB_RS07190, MetaCyc_GHMS_1517_MONOMER, dapA, TSIB_RS09375, MetaCyc_GHMS_1971_MONOMER, TSIB_RS00850, TSIB_RS08630, MetaCyc_GHMS_1816_MONOMER, TSIB_RS02730, MetaCyc_GHMS_249_MONOMER, MetaCyc_GHMS_905_MONOMER